A KEGG organism pathway
Organism: Mycobacterium saskatchewanense (Prokaryotes > Bacteria > Actinomycetota > Mycobacterium)
The steps and any description are KEGG's general ones. This genome's genes are matched to them by orthology.

[Reaction sequence 1]
Step 1: D-Galactose <=> alpha-D-Galactose (R10619, EC 5.1.3.3). Catalysed by aldose 1-epimerase: MSAS_40750.
Step 2: alpha-D-Galactose => alpha-D-Galactose 1-phosphate. ATP + alpha-D-Galactose <=> ADP + alpha-D-Galactose 1-phosphate (R01092, EC 2.7.1.6). Catalysed by galactokinase: galK (MSAS_43860).
Step 3: alpha-D-Galactose 1-phosphate + UDP-glucose <=> UDP-alpha-D-galactose + D-Glucose 1-phosphate. UDP-glucose + alpha-D-Galactose 1-phosphate <=> D-Glucose 1-phosphate + UDP-alpha-D-galactose (R00955, EC 2.7.7.12). Catalysed by UDPglucose--hexose-1-phosphate uridylyltransferase: galT (MSAS_43850).
Step 4: UDP-alpha-D-galactose <=> UDP-glucose. UDP-glucose <=> UDP-alpha-D-galactose (R00291, EC 5.1.3.2). Catalysed by UDP-glucose 4-epimerase: galE1 (MSAS_29970), MSAS_42280, MSAS_53920.

[Further reactions]
UDP-alpha-D-galactose <=> UDP-alpha-D-galactofuranose (R00505, EC 5.4.99.9). Catalysed by UDP-galactopyranose mutase: glf (MSAS_32550).
D-Tagatose 6-phosphate <=> D-Tagatose 1,6-bisphosphate. D-Tagatose 6-phosphate + ATP <=> D-Tagatose 1,6-bisphosphate + ADP (R03236, EC 2.7.1.11). Catalysed by 6-phosphofructokinase 2: pfkB (MSAS_49830); ATP-dependent phosphofructokinase / diphosphate-dependent phosphofructokinase: pfkA (MSAS_53160).
D-Tagatose 6-phosphate <=> D-Tagatose 1,6-bisphosphate. CTP + D-Tagatose 6-phosphate <=> CDP + D-Tagatose 1,6-bisphosphate (R03237, EC 2.7.1.11). Catalysed by 6-phosphofructokinase 2: pfkB.
D-Tagatose 6-phosphate <=> D-Tagatose 1,6-bisphosphate. UTP + D-Tagatose 6-phosphate <=> UDP + D-Tagatose 1,6-bisphosphate (R03238, EC 2.7.1.11). Catalysed by 6-phosphofructokinase 2: pfkB.
D-Tagatose 6-phosphate <=> D-Tagatose 1,6-bisphosphate. ITP + D-Tagatose 6-phosphate <=> IDP + D-Tagatose 1,6-bisphosphate (R03239, EC 2.7.1.11). Catalysed by 6-phosphofructokinase 2: pfkB.
alpha-D-Glucose <=> alpha-D-Glucose 6-phosphate. ATP + alpha-D-Glucose <=> ADP + alpha-D-Glucose 6-phosphate (R01786, EC 2.7.1.2). Catalysed by glucokinase: MSAS_44250.
Sucrose => D-Glucose + D-Fructose. Sucrose + H2O <=> D-Fructose + D-Glucose (R00801, EC 3.2.1.20). Catalysed by alpha-glucosidase: aglA (MSAS_16840).
D-Glucose 1-phosphate <=> UDP-glucose. UTP + D-Glucose 1-phosphate <=> Diphosphate + UDP-glucose (R00289, EC 2.7.7.9). Catalysed by UTP--glucose-1-phosphate uridylyltransferase: galU (MSAS_24120).
D-Glucose 1-phosphate <=> alpha-D-Glucose 6-phosphate (R00959, EC 5.4.2.2). Catalysed by phosphoglucomutase: pgmA (MSAS_51340).

Name of this pathway: Galactose metabolism - Mycobacterium saskatchewanense
KEGG pathway msak00052
Class: Metabolism > Carbohydrate metabolism

[Modules complete in this genome]
Galactose degradation, Leloir pathway, galactose => alpha-D-glucose-1P (M00632)
UDP-Gal biosynthesis, Gal => UDP-Gal (M00554)
UDP-Galf biosynthesis, UDP-Glc => UDP-Galf (M01004)
